Organism: Thellungiella parvula
Source: TparvulaCyc enzyme list, placed on PMN pathways by enzyme name (computationally predicted pathway/genome database)

Reaction steps:
1. S-adenosyl-L-methionine + H+ => S-adenosyl 3-(methylsulfanyl)propylamine + CO2 (EC 4.1.1.50)
   enzyme: S-adenosylmethionine decarboxylase, encoded by TP6G25460, TP6G28160, TP2G14830, TP3G01500
2. spermidine + S-adenosyl 3-(methylsulfanyl)propylamine => H+ + spermine + S-methyl-5'-thioadenosine (EC 2.5.1.22)
   enzyme: spermine synthase, encoded by TP6G24850, TP6G15290

Genes (6): TP6G25460, TP6G28160, TP2G14830, TP3G01500, TP6G24850, TP6G15290

Pathway name: spermine biosynthesis

Identifier: ARGSPECAT-PWY
Pathway class: Amide, Amidine, Amine, and Polyamine Biosynthesis
Part of: superpathway of polyamine biosynthesis
Linked pathways: spermine -> β-alanine biosynthesis; S-adenosyl-L-methionine -> S-adenosyl-L-methionine biosynthesis; spermidine -> spermidine biosynthesis I
Evidence in the reference record: experimental
References: PMID 3157043, 9573363

Summary (from the reference record of this pathway):
General Information: The polyamines (the most common of which are putrescine, spermidine and spermine) are a group of positively charged organic polycations that are involved in many biological processes, including binding to nucleic acids, stabilizing membranes, and stimulating several enzymes. In plants, polyamines have been involved in senescence and morphogenesis [PMID 11537482]. Their specific molecular functions in vivo are however not yet fully understood. putrescine and spermidine are found in all life forms, and spermine is found mostly in eukaryotes. spermine is formed by the addition of a propylamine moiety to spermidine, catalyzed by an aminopropyltransferase termed spermine synthase. The propylamine group is transferred from S-adenosyl 3-(methylthio)propylamine, which is produced by the action of the pyruvoyl-containing enzyme adenosylmethionine decarboxylase. The other product of the aminopropyltransferase reaction is S-methyl-5'-thioadenosine (MTA), which is recycled back to L-methionine.
